# Pyrimidine metabolism - Vibrio europaeus
KEGG pathway veu00240
Organism: Vibrio europaeus (Prokaryotes > Bacteria > other Gammaproteobacteria > Vibrio)
The steps and any description are KEGG's general ones. This genome's genes are matched to them by orthology.
Class: Metabolism > Nucleotide metabolism

## De novo pyrimidine biosynthesis, glutamine (+ PRPP) => UMP (module M00051, complete in this genome)
(1) L-Glutamine => Carbamoyl phosphate. 2 ATP + L-Glutamine + HCO3- + H2O <=> 2 ADP + Orthophosphate + L-Glutamate + Carbamoyl phosphate (R00575, EC 6.3.5.5). Catalysed by carbamoyl-phosphate synthase large subunit: carB (IXK98_21035); carbamoyl-phosphate synthase small subunit: carA (IXK98_21040).
(2) Carbamoyl phosphate => N-Carbamoyl-L-aspartate. Carbamoyl phosphate + L-Aspartate <=> Orthophosphate + N-Carbamoyl-L-aspartate (R01397, EC 2.1.3.2). Catalysed by aspartate carbamoyltransferase catalytic subunit: pyrB (IXK98_09685), pyrB (IXK98_22030); aspartate carbamoyltransferase regulatory subunit: IXK98_09680, IXK98_22035.
(3) N-Carbamoyl-L-aspartate <=> (S)-Dihydroorotate. (S)-Dihydroorotate + H2O <=> N-Carbamoyl-L-aspartate (R01993, EC 3.5.2.3). Catalysed by dihydroorotase: IXK98_04640, pyrC (IXK98_06270).
(4) (S)-Dihydroorotate <=> Orotate. (S)-Dihydroorotate + Quinone <=> Orotate + Hydroquinone (R01868, EC 1.3.5.2). Catalysed by dihydroorotate dehydrogenase: pyrD (IXK98_15860).
(5) Orotate + 5-Phospho-alpha-D-ribose 1-diphosphate <=> Orotidine 5'-phosphate. Orotidine 5'-phosphate + Diphosphate <=> Orotate + 5-Phospho-alpha-D-ribose 1-diphosphate (R01870, EC 2.4.2.10). Catalysed by orotate phosphoribosyltransferase: pyrE (IXK98_09220).
(6) Orotidine 5'-phosphate => UMP. Orotidine 5'-phosphate <=> UMP + CO2 (R00965, EC 4.1.1.23). Catalysed by orotidine-5'-phosphate decarboxylase: pyrF (IXK98_19205).

## Pyrimidine ribonucleotide biosynthesis, UMP => UDP/UTP,CDP/CTP (module M00052, complete in this genome)
(1) UMP <=> UDP. ATP + UMP <=> ADP + UDP (R00158, EC 2.7.4.22). Catalysed by uridylate kinase: pyrH (IXK98_20675).
(2) UDP <=> UTP. ATP + UDP <=> ADP + UTP (R00156, EC 2.7.4.6). Catalysed by nucleoside-diphosphate kinase: ndk (IXK98_11540).
(3) UTP => CTP. ATP + UTP + Ammonia <=> ADP + Orthophosphate + CTP (R00571, EC 6.3.4.2). Catalysed by CTP synthase: IXK98_21505. Alternatively: ATP + UTP + L-Glutamine + H2O <=> ADP + Orthophosphate + CTP + L-Glutamate (R00573, EC 6.3.4.2). Catalysed by CTP synthase: IXK98_21505.
(4) CTP <=> CDP. ATP + CDP <=> ADP + CTP (R00570, EC 2.7.4.6). Catalysed by nucleoside-diphosphate kinase: ndk.

## Deoxyribonucleotide biosynthesis, ADP/GDP/CDP/UDP => dATP/dGTP/dCTP/dUTP (module M00053, complete in this genome)
(1) ADP => dADP. dADP + Thioredoxin disulfide + H2O <=> Thioredoxin + ADP (R02017, EC 1.17.4.1). Catalysed by ribonucleoside-diphosphate reductase alpha chain: nrdA (IXK98_17000), nrdE (IXK98_17285); ribonucleoside-diphosphate reductase beta chain: nrdB (IXK98_17005), nrdF (IXK98_17280).
(2) dADP => dATP. ATP + dADP <=> ADP + dATP (R01137, EC 2.7.4.6). Catalysed by nucleoside-diphosphate kinase: ndk.
(3) New starting compound: GDP => dGDP. dGDP + Thioredoxin disulfide + H2O <=> GDP + Thioredoxin (R02019, EC 1.17.4.1). Catalysed by ribonucleoside-diphosphate reductase alpha chain: nrdA, nrdE; ribonucleoside-diphosphate reductase beta chain: nrdB, nrdF.
(4) dGDP => dGTP. ATP + dGDP <=> ADP + dGTP (R01857, EC 2.7.4.6). Catalysed by nucleoside-diphosphate kinase: ndk.
(5) New starting compound: CDP => dCDP. dCDP + Thioredoxin disulfide + H2O <=> Thioredoxin + CDP (R02024, EC 1.17.4.1). Catalysed by ribonucleoside-diphosphate reductase alpha chain: nrdA, nrdE; ribonucleoside-diphosphate reductase beta chain: nrdB, nrdF.
(6) dCDP <=> dCTP. ATP + dCDP <=> ADP + dCTP (R02326, EC 2.7.4.6). Catalysed by nucleoside-diphosphate kinase: ndk.
(7) New starting compound: UDP => dUDP. dUDP + Thioredoxin disulfide + H2O <=> Thioredoxin + UDP (R02018, EC 1.17.4.1). Catalysed by ribonucleoside-diphosphate reductase alpha chain: nrdA, nrdE; ribonucleoside-diphosphate reductase beta chain: nrdB, nrdF.
(8) dUDP <=> dUTP. ATP + dUDP <=> ADP + dUTP (R02331, EC 2.7.4.6). Catalysed by nucleoside-diphosphate kinase: ndk.

## Pyrimidine deoxyribonucleotide biosynthesis, UDP => dTTP (module M00938, partly present)
(1) UDP => dUDP. Reaction R02018 (nrdA, nrdE, nrdB, nrdF), as in step 7 of module M00053.
(2) dUDP <=> dUTP. Reaction R02331 (ndk), as in step 8 of module M00053.
(3) dUTP => dUMP. Reaction R02100. No gene is listed for this step.
(4) dUMP => dTMP. dUMP + 5,10-Methylenetetrahydrofolate <=> Dihydrofolate + dTMP (R02101, EC 2.1.1.45). Catalysed by thymidylate synthase: IXK98_11265.
(5) dTMP => dTDP. ATP + dTMP <=> ADP + dTDP (R02094, EC 2.7.4.9). Catalysed by dTMP kinase: IXK98_18975.
(6) dTDP <=> dTTP. ATP + dTDP <=> ADP + dTTP (R02093, EC 2.7.4.6). Catalysed by nucleoside-diphosphate kinase: ndk.

## Further reactions
  Uracil => UMP. UMP + Diphosphate <=> Uracil + 5-Phospho-alpha-D-ribose 1-diphosphate (R00966, EC 2.4.2.9). Catalysed by uracil phosphoribosyltransferase: upp (IXK98_12460).
  UMP => Uridine. UMP + H2O <=> Uridine + Orthophosphate (R00963, EC 3.1.3.5, 3.1.3.-). Catalysed by 5'-nucleotidase: IXK98_08095; 5'/3'-nucleotidase: surE (IXK98_10780); pyrimidine 5'-nucleotidase: yjjG (IXK98_06530); 5'-nucleotidase / UDP-sugar diphosphatase: IXK98_06665, IXK98_19860.
  Uridine => UMP. ATP + Uridine <=> ADP + UMP (R00964, EC 2.7.1.48). Catalysed by uridine kinase: udk (IXK98_19590).
  Uridine => UMP. UTP + Uridine <=> UDP + UMP (R00967). Catalysed by uridine kinase: udk.
  Uridine => UMP. GTP + Uridine <=> GDP + UMP (R00968, EC 2.7.1.48). Catalysed by uridine kinase: udk.
  Uridine => UMP. ITP + Uridine <=> IDP + UMP (R00970). Catalysed by uridine kinase: udk.
  Uridine <=> Uracil. Uridine + Orthophosphate <=> Uracil + alpha-D-Ribose 1-phosphate (R01876, EC 2.4.2.2, 2.4.2.3). Catalysed by uridine phosphorylase: udp (IXK98_19615), IXK98_25340; purine/pyrimidine-nucleoside phosphorylase: IXK98_02115.
  Uridine => UMP. dGTP + Uridine <=> dGDP + UMP (R01880). Catalysed by uridine kinase: udk.
  Uridine => UMP. dTTP + Uridine <=> dTDP + UMP (R02097). Catalysed by uridine kinase: udk.
  Uridine => UMP. dCTP + Uridine <=> dCDP + UMP (R02327). Catalysed by uridine kinase: udk.
  Uridine => UMP. dUTP + Uridine <=> dUDP + UMP (R02332). Catalysed by uridine kinase: udk.
  dUMP => dUDP. ATP + dUMP <=> ADP + dUDP (R02098, EC 2.7.4.9). Catalysed by dTMP kinase: IXK98_18975.
  dUMP => Deoxyuridine. dUMP + H2O <=> Deoxyuridine + Orthophosphate (R02102, EC 3.1.3.5, 3.1.3.89, 3.1.3.-). Catalysed by 5'-nucleotidase: IXK98_08095; 5'/3'-nucleotidase: surE; 5'-deoxynucleotidase: yfbR (IXK98_18825); pyrimidine 5'-nucleotidase: yjjG; 5'-nucleotidase / UDP-sugar diphosphatase: IXK98_06665, IXK98_19860.
  Deoxyuridine => dUMP. ATP + Deoxyuridine <=> ADP + dUMP (R02099, EC 2.7.1.21). Catalysed by thymidine kinase: IXK98_13555.
  Deoxyuridine <=> Uracil. Deoxyuridine + Orthophosphate <=> Uracil + 2-Deoxy-D-ribose 1-phosphate (R02484, EC 2.4.2.3, 2.4.2.4). Catalysed by uridine phosphorylase: udp, IXK98_25340; thymidine phosphorylase: deoA (IXK98_20960).
  dTMP => Thymidine. dTMP + H2O <=> Thymidine + Orthophosphate (R01569, EC 3.1.3.5, 3.1.3.89, 3.1.3.-). Catalysed by 5'-nucleotidase: IXK98_08095; 5'/3'-nucleotidase: surE; 5'-deoxynucleotidase: yfbR; pyrimidine 5'-nucleotidase: yjjG; 5'-nucleotidase / UDP-sugar diphosphatase: IXK98_06665, IXK98_19860.
  Thymidine => dTMP. ATP + Thymidine <=> ADP + dTMP (R01567, EC 2.7.1.21). Catalysed by thymidine kinase: IXK98_13555.
  Thymidine <=> Thymine + 2-Deoxy-D-ribose 1-phosphate. Thymidine + Orthophosphate <=> Thymine + 2-Deoxy-D-ribose 1-phosphate (R01570, EC 2.4.2.2, 2.4.2.4). Catalysed by thymidine phosphorylase: deoA; purine/pyrimidine-nucleoside phosphorylase: IXK98_02115.
  dTTP => dTMP. dTTP + H2O <=> dTMP + Diphosphate (R11323, EC 3.6.1.9, 3.6.1.-). Catalysed by nucleoside triphosphate diphosphatase: mazG (IXK98_21510); nucleoside triphosphate pyrophosphatase: maf (IXK98_22115).
  UTP => UMP. UTP + H2O <=> UMP + Diphosphate (R00662, EC 3.6.1.9, 3.6.1.-). Catalysed by nucleoside triphosphate diphosphatase: mazG; nucleoside triphosphate pyrophosphatase: maf; UTP pyrophosphatase: IXK98_15430.
  UTP => dUTP. UTP + Formate <=> dUTP + CO2 + H2O (R11635, EC 1.1.98.6). Catalysed by ribonucleoside-triphosphate reductase (formate): nrdD (IXK98_07790).
  CTP => CMP. CTP + H2O <=> CMP + Diphosphate (R00515, EC 3.6.1.9, 3.6.1.-). Catalysed by nucleoside triphosphate diphosphatase: mazG; nucleoside triphosphate pyrophosphatase: maf.
  Cytosine => Uracil. Cytosine + H2O <=> Uracil + Ammonia (R00974, EC 3.5.4.1). Catalysed by cytosine/creatinine deaminase: IXK98_06095.
  Cytosine <=> Cytidine. Cytidine + Orthophosphate <=> Cytosine + alpha-D-Ribose 1-phosphate (R02296, EC 2.4.2.2). Catalysed by purine/pyrimidine-nucleoside phosphorylase: IXK98_02115.
  Cytidine => CMP. ATP + Cytidine <=> ADP + CMP (R00513, EC 2.7.1.48). Catalysed by uridine kinase: udk.
  CMP => Cytidine. CMP + H2O <=> Cytidine + Orthophosphate (R00511, EC 3.1.3.5, 3.1.3.-). Catalysed by 5'-nucleotidase: IXK98_08095; 5'/3'-nucleotidase: surE; pyrimidine 5'-nucleotidase: yjjG; 5'-nucleotidase / UDP-sugar diphosphatase: IXK98_06665, IXK98_19860.
  Cytidine => CMP. UTP + Cytidine <=> UDP + CMP (R00516). Catalysed by uridine kinase: udk.
  CMP <=> CDP. ATP + CMP <=> ADP + CDP (R00512, EC 2.7.4.25). Catalysed by CMP/dCMP kinase: IXK98_15085, cmk (IXK98_19230).
  dCMP => dUMP. dCMP + H2O <=> dUMP + Ammonia (R01663, EC 3.5.4.12). Catalysed by dCMP deaminase: IXK98_06090.
  dCMP => Deoxycytidine. dCMP + H2O <=> Deoxycytidine + Orthophosphate (R01664, EC 3.1.3.5, 3.1.3.89, 3.1.3.-). Catalysed by 5'-nucleotidase: IXK98_08095; 5'/3'-nucleotidase: surE; 5'-deoxynucleotidase: yfbR; pyrimidine 5'-nucleotidase: yjjG; 5'-nucleotidase / UDP-sugar diphosphatase: IXK98_06665, IXK98_19860.
  dCMP <=> dCDP. ATP + dCMP <=> ADP + dCDP (R01665, EC 2.7.4.25). Catalysed by CMP/dCMP kinase: IXK98_15085, cmk.
  2'-Deoxy-5-hydroxymethylcytidine-5'-diphosphate => 2'-Deoxy-5-hydroxymethylcytidine-5'-triphosphate. 2'-Deoxy-5-hydroxymethylcytidine-5'-diphosphate + ATP <=> 2'-Deoxy-5-hydroxymethylcytidine-5'-triphosphate + ADP (R00139, EC 2.7.4.6). Catalysed by nucleoside-diphosphate kinase: ndk.
  Deoxycytidine => Deoxyuridine. Deoxycytidine + H2O <=> Deoxyuridine + Ammonia (R02485, EC 3.5.4.5). Catalysed by cytidine deaminase: cdd (IXK98_15285).
  Cytidine => CMP. GTP + Cytidine <=> GDP + CMP (R00517, EC 2.7.1.48). Catalysed by uridine kinase: udk.
  Cytidine => CMP. dATP + Cytidine <=> dADP + CMP (R01548). Catalysed by uridine kinase: udk.
  Cytidine => Uridine. Cytidine + H2O <=> Uridine + Ammonia (R01878, EC 3.5.4.5). Catalysed by cytidine deaminase: cdd.
  Cytidine => CMP. dGTP + Cytidine <=> dGDP + CMP (R02091). Catalysed by uridine kinase: udk.
  Cytidine => CMP. dCTP + Cytidine <=> dCDP + CMP (R02371). Catalysed by uridine kinase: udk.
  Cytidine => CMP. dUTP + Cytidine <=> dUDP + CMP (R02372). Catalysed by uridine kinase: udk.
  CTP => dCTP. CTP + Formate <=> dCTP + CO2 + H2O (R11636, EC 1.1.98.6). Catalysed by ribonucleoside-triphosphate reductase (formate): nrdD.
  5-Methylcytosine => Thymine. 5-Methylcytosine + H2O <=> Thymine + Ammonia (R01411, EC 3.5.4.1). Catalysed by cytosine/creatinine deaminase: IXK98_06095.
  2',3'-Cyclic UMP => 3'-UMP. 2',3'-Cyclic UMP + H2O <=> 3'-UMP (R03538, EC 3.1.4.16). Catalysed by 2',3'-cyclic-nucleotide 2'-phosphodiesterase / 3'-nucleotidase: cpdB (IXK98_10005), IXK98_12985.
  3'-UMP => Uridine. 3'-UMP + H2O <=> Uridine + Orthophosphate (R01877, EC 3.1.3.6). Catalysed by 2',3'-cyclic-nucleotide 2'-phosphodiesterase / 3'-nucleotidase: cpdB, IXK98_12985; 5'/3'-nucleotidase: surE.
  2',3'-Cyclic CMP => 3'-CMP. 2',3'-Cyclic CMP + H2O <=> 3'-CMP (R03929, EC 3.1.4.16). Catalysed by 2',3'-cyclic-nucleotide 2'-phosphodiesterase / 3'-nucleotidase: cpdB, IXK98_12985.
  3'-CMP => Cytidine. 3'-CMP + H2O <=> Cytidine + Orthophosphate (R02370, EC 3.1.3.6). Catalysed by 2',3'-cyclic-nucleotide 2'-phosphodiesterase / 3'-nucleotidase: cpdB, IXK98_12985; 5'/3'-nucleotidase: surE.

## Compounds on the reference map, across all species
UDP; DNA; RNA; CMP; CTP; L-Glutamine; UTP; Urea; beta-Alanine; UMP; Uracil; CDP; 5-Phospho-alpha-D-ribose 1-diphosphate; Carbamoyl phosphate; Thymine; Thymidine; 3-Oxopropanoate; dCMP; Orotate; Uridine; (S)-Dihydroorotate; dTDP; dTMP; dUMP; Cytosine; Malonate; 5,6-Dihydrouracil; N-Carbamoyl-L-aspartate; dCTP; dTTP; dUTP; Cytidine; Deoxyuridine; 2-Deoxy-D-ribose 1-phosphate; dCDP; Barbiturate; Deoxycytidine; 3',5'-Cyclic CMP; 3-Hydroxypropanoate; Orotidine 5'-phosphate; Pseudouridine 5'-phosphate; (R)-3-Amino-2-methylpropanoate; dUDP; 3'-UMP; Carbamate; Pseudouridine; Methylmalonate; 2',3'-Cyclic CMP; 2',3'-Cyclic UMP; 5-Methylcytosine; 3-Ureidopropionate; 5-Hydroxymethyldeoxycytidylate; 5-Methylbarbiturate; 3'-CMP; P1,P4-Bis(5'-uridyl) tetraphosphate; 2'-Deoxy-5-hydroxymethylcytidine-5'-diphosphate; 2'-Deoxy-5-hydroxymethylcytidine-5'-triphosphate; 3-Oxo-3-ureidopropanoate; (Z)-3-Ureidoacrylate peracid; (Z)-3-Peroxyaminoacrylate; Aminoacrylate; Ureidoacrylate; 3-Oxo-3-ureidoisobutyrate; (R)-5,6-Dihydrothymine; (R)-3-Ureidoisobutyrate; 3',5'-Cyclic UMP

## Modules complete in this genome
  De novo pyrimidine biosynthesis, glutamine (+ PRPP) => UMP (M00051)
  Pyrimidine ribonucleotide biosynthesis, UMP => UDP/UTP,CDP/CTP (M00052)
  Deoxyribonucleotide biosynthesis, ADP/GDP/CDP/UDP => dATP/dGTP/dCTP/dUTP (M00053)

## Related pathways
  Pentose phosphate pathway; Arginine biosynthesis; Alanine, aspartate and glutamate metabolism; Valine, leucine and isoleucine degradation; beta-Alanine metabolism
